A KEGG organism pathway
Organism: Bacteroides thetaiotaomicron VPI-5482 (Prokaryotes > Bacteria > Bacteroidota > Bacteroides)
Projected from a reference pathway through KEGG orthologs, so not all of it need apply to this organism.

## Reactions
* 1-Acyl-sn-glycerol 3-phosphate => Phosphatidate. Phosphatidate + CoA <=> 1-Acyl-sn-glycerol 3-phosphate + Acyl-CoA (R02241, EC 2.3.1.51). Catalysed by 1-acyl-sn-glycerol-3-phosphate acyltransferase: BT_0243.
* Digalactosyl-diacylglycerol => 1,2-Diacyl-3-beta-D-galactosyl-sn-glycerol. Digalactosyl-diacylglycerol + H2O <=> 1,2-Diacyl-3-beta-D-galactosyl-sn-glycerol + D-Galactose (R04470, EC 3.2.1.22). Catalysed by alpha-galactosidase: BT_2851, BT_3065, BT_3131, BT_3133, BT_3592.
* D-Glycerate => 2-Phospho-D-glycerate. D-Glycerate + ATP <=> 2-Phospho-D-glycerate + ADP (R08572, EC 2.7.1.165). Catalysed by glycerate 2-kinase: BT_1437.

The pathway described above: Glycerolipid metabolism - Bacteroides thetaiotaomicron VPI-5482
KEGG pathway bth00561
Class: Metabolism > Lipid metabolism
